Vesicle trafficking > ER export trafficking > vesicle tethering > TRAPP-I tethering complex > component TRAPPC6/TRS33
Oryza brachyantha, MapMan bin assignment (PLAZA 5.0)

Identifier: 22.1.3.1.6
Parent bin: Vesicle trafficking > ER export trafficking > vesicle tethering > TRAPP-I tethering complex

Genes assigned to this bin (2):
- LOC102705460 (trafficking protein particle complex subunit 6b)
- OB04G21280
